RNA biosynthesis > RNA polymerase II-dependent transcription > transcription co-activation > SAGA complex > SPT recruitment module > component HAF/TAF1
Glycine max, MapMan bin assignment (MapMan store resource 533)

Identifier: 15.3.4.3.3.4
Parent bin: RNA biosynthesis > RNA polymerase II-dependent transcription > transcription co-activation > SAGA complex > SPT recruitment module

Genes assigned to this bin (2):
- LOC100780733 (transcription initiation factor TFIID subunit 1)
- LOC100783866 (transcription initiation factor TFIID subunit 1)
